Pathway: Sulfur relay system - Vibrio ostreae
KEGG pathway vos04122
Organism: Vibrio ostreae (Prokaryotes > Bacteria > other Gammaproteobacteria > Vibrio)
Projected from a reference pathway through KEGG orthologs, so not all of it need apply to this organism.
Only part of this genome's gene assignments is listed here.
Class: Genetic Information Processing > Folding, sorting and degradation

Ubiquitin and ubiquitin-like proteins (Ubls) are signalling messengers that control many cellular functions, such as cell proliferation, apoptosis, and DNA repair. It is suggested that Ub-protein modification evolved from prokaryotic sulfurtransfer systems. Molybdenum cofactor (Moco) and thiamin are sulfur-containing cofactors whose biosynthesis includes a key sulfur transfer step that uses unique sulfur carrier proteins, MoaD and ThiS. Ubiquitin, MoaD, and ThiS are all structurally related proteins whose C-termini are activated through adenylation by homologous E1-like enzymes. s2T biosynthesis may share similar chemistry with Moco and thiamin synthesis. In Saccharomyces cerevisiae, Urm1 and Uba4 function as part of a ubl protein conjugation system, though they have sequence homology to bacterial sulfur-transfer enzymes and the ability to function in sulfur transfer.

[Interactions and regulation (reference wiring, genes placed by orthology)]
- moaD binds moeB.
- tusB activates tusC.
- tusD activates tusC.
- thiI binds KNV97_18965 [thiF].
- thiS activates KNV97_18965 [thiF].

[Genes]
- mnmA (KNV97_09380): tRNA-uridine 2-sulfurtransferase [K00566; EC 2.8.1.13]
- KNV97_02115: sulfurtransferase [K01011; EC 2.8.1.1, 2.8.1.2]
- KNV97_18965: HesA/MoeB/ThiF family protein [K03148; EC 2.7.7.73]
- thiI (KNV97_14565): tRNA uracil 4-sulfurtransferase [K03151; EC 2.8.1.4]
- thiS (KNV97_18970): sulfur carrier protein [K03154]
- moaD (KNV97_13880): sulfur-carrier protein [K03636]
- moaC (KNV97_13885): cyclic pyranopterin monophosphate synthase MoaC [K03637; EC 4.6.1.17]
- moaB (KNV97_13890): molybdenum cofactor biosynthesis protein B [K03638; EC 2.7.7.75]
- moaA (KNV97_13895): GTP 3',8-cyclase MoaA [K03639; EC 4.1.99.22]
- tusD (KNV97_17270): tRNA 2-thiouridine synthesizing protein D [K07235; EC 2.8.1.-]
- tusC (KNV97_17265): tRNA 2-thiouridine synthesizing protein C [K07236]
- tusB (KNV97_17260): tRNA 2-thiouridine synthesizing protein B [K07237]
- moeB (KNV97_02110): molybdopterin-synthase adenylyltransferase [K21029; EC 2.7.7.80]
